ZBED6: predicted functional interactions
Reactome functional interaction network. Organism: Homo sapiens.

ZBED6 has a predicted functional interaction (classifier score) with BPTF (0.91), MED13L (0.89), SPEN (0.91), ZNF490 (0.90), ZNF770 (0.90), ZNF805 (0.91), ZNF81 (0.90).